Organism: Paracoccus gahaiensis. Proteins placed by automatic annotation (unreviewed entries).

Sub-pathway: phenylpyruvate from prephenate
Step 1 of 1: prephenate dehydratase (EC 4.2.1.51). Genes: FA743_05120 (A0A4U0RXL2)
  prephenate + H(+) = 3-phenylpyruvate + CO2 + H2O [RHEA:21648]

Pathway: L-phenylalanine biosynthesis (amino-acid biosynthesis) in Paracoccus gahaiensis.
